starch biosynthesis

Organism: Salvia miltiorrhiza Bunge
Source: RedsageCyc enzyme list, placed on PMN pathways by enzyme name (computationally predicted pathway/genome database)

Steps:
1. β-D-fructofuranose 6-phosphate <=> α-D-glucose 6-phosphate (EC 5.3.1.9; PGLUCISOM-RXN)
   enzyme: glucose-6-phosphate isomerase, encoded by SMIL_00020403, SMIL_00001602
2. D-glucopyranose 6-phosphate <=> α-D-glucopyranose 1-phosphate (EC 5.4.2.2; PHOSPHOGLUCMUT-RXN)
   enzyme: phosphoglucomutase, encoded by SMIL_00014010, SMIL_00017342, SMIL_00004194, SMIL_00026557
3. H+ + α-D-glucopyranose 1-phosphate + ATP => ADP-α-D-glucose + diphosphate (EC 2.7.7.27; GLUC1PADENYLTRANS-RXN)
   enzyme: glucose-1-phosphate adenylyltransferase, encoded by SMIL_00019175, SMIL_00002698, SMIL_00019285, SMIL_00000953, SMIL_00002861
4. ADP-α-D-glucose + a (1→4)-α-D-glucan => ADP + a (1→4)-α-D-glucan (EC 2.4.1.21; GLYCOGENSYN-RXN)
   enzyme: glycogen synthase, encoded by SMIL_00014466, SMIL_00013302, SMIL_00025994, SMIL_00017400, SMIL_00029976, SMIL_00015312, SMIL_00012542
5. a (1→4)-α-D-glucan => a (1,6)-α-D-glucosyl-(1,4)-α-glucan (EC 2.4.1.18; RXN-14371)
   enzyme: 1,4-alpha-glucan branching enzyme, encoded by SMIL_00026376, SMIL_00003876, SMIL_00003877, SMIL_00003878, SMIL_00020760, SMIL_00019280
6. n (1,6)-α-D-glucosyl-(1,4)-α-glucan + n H2O => n maltooligosaccharide + n (1,6)-α-D-glucosyl-(1,4)-α-glucan (EC 3.2.1.68; RXN-14380)
   enzyme: Isoamylase, encoded by SMIL_00012512, SMIL_00010454
7. n (1,6)-α-D-glucosyl-(1,4)-α-glucan => n amylopectin (RXN-14374; location: chloroplast stroma)
   no enzyme is linked to this step in the database
8. ADP-α-D-glucose + n (1→4)-α-D-glucan => ADP + n α-amylose (EC 2.4.1.242; RXN-14378)
   no enzyme is linked to this step in the database
   follows step 4
9. n α-amylose => n amylopectin (EC 2.4.1.18; RXN-14372)
   no enzyme is linked to this step in the database
10. n amylopectin + α-amylose => n starch (RXN-14373)
   no enzyme is linked to this step in the database
   follows step 8, 7

Genes (26): SMIL_00020403, SMIL_00001602, SMIL_00014010, SMIL_00017342, SMIL_00004194, SMIL_00026557, SMIL_00019175, SMIL_00002698, SMIL_00019285, SMIL_00000953, SMIL_00002861, SMIL_00014466, SMIL_00013302, SMIL_00025994, SMIL_00017400, SMIL_00029976, SMIL_00015312, SMIL_00012542, SMIL_00026376, SMIL_00003876, SMIL_00003877, SMIL_00003878, SMIL_00020760, SMIL_00019280, SMIL_00012512, SMIL_00010454

Identifier: PWY-622
Pathway class: Glycogen and Starch Biosynthesis
Part of: superpathway of sucrose and starch metabolism I (non-photosynthetic tissue)
Linked pathways: 3-phospho-D-glycerate -> Calvin-Benson-Bassham cycle; β-D-fructofuranose 6-phosphate -> Calvin-Benson-Bassham cycle; starch -> starch degradation II
Expected taxonomic range: Rhodophyta; Cyanobacteriota; Viridiplantae
Evidence in the reference record: experimental
References: PMID 10929100, 18400487, 23393426, 18815382, 11208806, 21185717, 12239416

Summary (from the reference record of this pathway):
General Background Glycogen and starch, megadalton-sized glucose polymers, are the major reservoir of readily available energy and carbon compounds in most living organisms, ranging from archaea, eubacteria and yeasts, up to higher eukaryotes including plants and animals. Only parasites seem to lack enzymes for the metabolism of these compounds [PMID 12175798]. The linkages between the glucose units in glycogen are comprised of approximately 90% α-1,4 linkages, with the remainder being α-1,6 branch glucosyl linkages. The average chain length is about 12 to 14 glucose units. T he structure of starch in higher plants differs from that of glycogen in animals and bacteria in that amylopectin, a major component of starch, has a highly organized structure designated as tandem-cluster structure, in which the structural unit clusters are tandem-linked to form amylopectin molecules. The tandem-cluster structure of amylopectin is considered to be synthesized by concerted reactions catalyzed by three classes of enzymes, i.e. starch synthase, starch branching enzyme and starch debranching enzyme, each of which is composed of multiple isozymes having different contribution to the cluster structure. In contrast, it is generally accepted that glycogen can be synthesized by a single form of glycogen synthase and glycogen branching enzyme in animals and bacteria. Glycogen and starch synthases are classified in two large and distinct famillies: the mammalian and yeast enzymes utilize UDP-α-D-glucose as the glucosyl group donor (see glycogen biosynthesis), while bacterial and plant enzymes prefer ADP-α-D-glucose (see glycogen biosynthesis I (from ADP-D-Glucose) and starch biosynthesis). It has been reported that cyanobacteria synthesize glycogen while red algae produce floridean-starch with structure that is intermediate between starch and glycogen, and that green algae accumulate amylopectin-like polysaccharides. However, some cyanobacteria have distinct α-polyglucans (which were designated as semi-amylopectin), making them a transition point between glycogen and starch biosynthesis [PMID 15695453]. About This Pathway Starch is an α-glucan. Its counter part in animals is glycogen. There are two types of starch: amylose and amylopectin. Amylose contains up to several thousand α-glucosyl units linked almost exclusively in α(1->4) linkage with very few branches of α(1->6) linkage. Amylose accounts for 30% of starch. Amylopectin, on the other hand is a much more branched molecule and contains up to several million glucosyl residues. Amylopectin accounts for 70% of starch. Starch is synthesized in plastids, including chloroplasts in photosynthetic tissues and amyloplasts in non-photosynthetic tissues such as seeds, roots, and tubers. Starch synthesized in chloroplasts of photosynthetic tissues is degraded to hexoses during the dark period. The derived hexoses are exported to the cytosol and used in sucrose synthesis. But the majority of hexoses derived from starch degradation are converted to triose phosphate which is then transported to the cytosol for sucrose synthesis. Sucrose can be readily transported to non-photosynthetic tissues to support plant growth or for starch synthesis in amyloplasts. The starch biosynthesis pathway depicted here includes both chloroplast and amyloplast pathways. The starting point for chloroplast pathway is fructose-6-phosphate, a product of photosynthetic carbon fixation. The starting point for amyloplast pathway is glucose-1-phosphate, a product of sucrose degradation. Studies from potato, pea, and maize indicate that glucose-6-phosphate, in addition to glucose-1-phosphate, can be imported into the amyloplast and can serve as the starting point for starch biosynthesis [PMID 10929100].
